EMBL GEMs Mycobacterium palustre DSM 44572: Alanine and Aspartate Metabolism
Organism: Mycobacterium palustre DSM 44572
6 reactions and 12 genes.
The model file names no subsystems; reactions are grouped by the subsystem or pathway that their identifiers have in BiGG, VMH, KEGG or MetaCyc, so a group may be only a fragment of its pathway.

reaction | equation | compartment | EC | gene rule | PMID
ALAR: Alanine racemase | L-Alanine <=> D-Alanine | cytosol | 5.1.1.1 | WP_085079369.1 | -
ALATA_L: L-alanine transaminase | 2-Oxoglutarate + L-Alanine <=> L-Glutamate + Pyruvate | cytosol | 2.6.1.2 | WP_085076206.1 or WP_085078201.1 | -
ASPTA: Aspartate transaminase | 2-Oxoglutarate + L-Aspartate <=> L-Glutamate + Oxaloacetate | cytosol | 2.6.1.1 | WP_085076165.1 or WP_085076206.1 or WP_085076783.1 or WP_085076845.1 | -
ASNN: L-asparaginase | L-Asparagine + H2O => L-Aspartate + Ammonium | cytosol | 3.5.1.38 | WP_085076268.1 or WP_085076815.1 | -
ASNS1: Asparagine synthase (glutamine-hydrolysing) | L-Aspartate + ATP + L-Glutamine + H2O => AMP + L-Asparagine + L-Glutamate + H+ + Diphosphate | cytosol | 6.3.5.4 | WP_085077925.1 or WP_085080329.1 | -
ASPO1: L-aspartate oxidase | L-Aspartate + H2O + O2 => Hydrogen peroxide + Ammonium + Oxaloacetate | cytosol | 1.4.3.2 | WP_085078563.1 or WP_085081120.1 | -

Genes: WP_085079369.1, WP_085076206.1, WP_085078201.1, WP_085076268.1, WP_085076815.1, WP_085077925.1, WP_085080329.1, WP_085078563.1, WP_085081120.1, WP_085076165.1, WP_085076783.1, WP_085076845.1